Organism: Salibacterium salarium. Proteins placed by automatic annotation (unreviewed entries).

Sub-pathway: prephenate from chorismate
Step 1 of 1: chorismate mutase (EC 5.4.99.5). Genes: aroH (D7Z54_08960, A0A3R9P6F7), aroH (D7Z54_10875, A0A428N4P3)
  chorismate = prephenate [RHEA:13897]

Pathway: prephenate biosynthesis (metabolic intermediate biosynthesis) in Salibacterium salarium.
